Degradation of flavonoids - Streptomyces subrutilus
KEGG pathway ssub00946
Organism: Streptomyces subrutilus (Prokaryotes > Bacteria > Actinomycetota > Streptomyces)
Derived from the reference map by orthology, which does not show that the pathway is active here.
Class: Metabolism > Biosynthesis of other secondary metabolites

Flavonoids are polyphenolic compounds with the C6-C3-C6 skeleton structure. Natural flavonoids, including their O-glycoside and C-glycoside forms, are synthesized as plant secondary metabolites and thus ubiquitously found in foods of plant origin. Because of the potential health benefits of dietary flavonoids, there has been much interest in characterizing the involvement of gut microbiome and identifying key metabolites and their interactions. For example, equol metabolized from soy products is known to have estrogenic activity.

Reactions:
Daidzin => Daidzein. Daidzin + H2O <=> Daidzein + beta-D-Glucose (R13051, EC 3.2.1.21). Catalysed by beta-glucosidase: CP968_22855, CP968_28150, CP968_30165; beta-glucosidase: CP968_21290, CP968_30195.
Genistin => Genistein. Genistin + H2O <=> Genistein + beta-D-Glucose (R13052, EC 3.2.1.21). Catalysed by beta-glucosidase: CP968_22855, CP968_28150, CP968_30165; beta-glucosidase: CP968_21290, CP968_30195.
Isoquercitrin => Quercetin. Isoquercitrin + H2O <=> Quercetin + beta-D-Glucose (R13065, EC 3.2.1.21). Catalysed by beta-glucosidase: CP968_22855, CP968_28150, CP968_30165; beta-glucosidase: CP968_21290, CP968_30195.
Naringenin 7-O-beta-D-glucoside => Naringenin. Naringenin 7-O-beta-D-glucoside + H2O <=> Naringenin + beta-D-Glucose (R13081, EC 3.2.1.21). Catalysed by beta-glucosidase: CP968_22855, CP968_28150, CP968_30165; beta-glucosidase: CP968_21290, CP968_30195.
